Glutathione metabolism - Python bivittatus (Burmese python)
KEGG pathway pbi00480
Organism: Python bivittatus (Burmese python) (Eukaryotes > Animals > Reptiles > Squamata)
Projected from a reference pathway through KEGG orthologs, so not all of it need apply to this organism.
Class: Metabolism > Metabolism of other amino acids

Glutathione biosynthesis, glutamate => glutathione (module M00118, complete in this genome)
Step 1: L-Glutamate => gamma-L-Glutamyl-L-cysteine. ATP + L-Glutamate + L-Cysteine <=> ADP + Orthophosphate + gamma-L-Glutamyl-L-cysteine (R00894, EC 6.3.2.2). Catalysed by glutamate---cysteine ligase catalytic subunit: GCLC (103059842); glutamate---cysteine ligase regulatory subunit: GCLM (103059240).
Step 2: gamma-L-Glutamyl-L-cysteine => Glutathione. ATP + gamma-L-Glutamyl-L-cysteine + Glycine <=> ADP + Orthophosphate + Glutathione (R00497, EC 6.3.2.3). Catalysed by glutathione synthase: GSS (103048807).

Further reactions
* gamma-L-Glutamyl-L-cysteine => L-Cysteine + 5-Oxoproline. gamma-L-Glutamyl-L-cysteine <=> 5-Oxoproline + L-Cysteine (R02743, EC 4.3.2.9). Catalysed by gamma-glutamylcyclotransferase: GGCT (103053081).
* 5-Oxoproline => L-Glutamate. ATP + 5-Oxoproline + 2 H2O <=> ADP + Orthophosphate + L-Glutamate (R00251, EC 3.5.2.9). Catalysed by 5-oxoprolinase (ATP-hydrolysing): OPLAH (103051317).
* NADPH + Glutathione disulfide => NADP+ + Glutathione. 2 Glutathione + NADP+ <=> Glutathione disulfide + NADPH + H+ (R00115, EC 1.8.1.7). Catalysed by glutathione reductase (NADPH): GSR (103064839).
* Glutathione => Glutathione disulfide. Hydrogen peroxide + 2 Glutathione <=> Glutathione disulfide + 2 H2O (R00274, EC 1.11.1.9). Catalysed by glutathione peroxidase: GPX1 (103049083), GPX8 (103049615), GPX7 (103060745), GPX2 (103063290), GPX3 (103064917).
* Glutathione => Cys-Gly + L-Glutamate. Glutathione + H2O <=> Cys-Gly + L-Glutamate (R00494, EC 3.4.19.13). Catalysed by gamma-glutamyltranspeptidase / glutathione hydrolase: GGT7 (103049894), 103065035; gamma-glutamyltranspeptidase / glutathione hydrolase / leukotriene-C4 hydrolase: GGT5 (103052856), GGT1 (103053083).
* Cys-Gly => Glycine + L-Cysteine. Cys-Gly + H2O <=> L-Cysteine + Glycine (R00899, EC 3.4.11.1, 3.4.11.2). Catalysed by aminopeptidase N: ANPEP (103050824); cytosol aminopeptidase: LAP3 (103053662).
* Glutathione + L-Amino acid => (5-L-Glutamyl)-L-amino acid + Cys-Gly. Glutathione + L-Amino acid <=> Cys-Gly + (5-L-Glutamyl)-L-amino acid (R01262, EC 2.3.2.2). Catalysed by gamma-glutamyltranspeptidase / glutathione hydrolase: GGT7, 103065035; gamma-glutamyltranspeptidase / glutathione hydrolase / leukotriene-C4 hydrolase: GGT5, GGT1.
* (5-L-Glutamyl)-L-amino acid <=> 5-Oxoproline + L-Amino acid (R03749, EC 4.3.2.9). Catalysed by gamma-glutamylcyclotransferase: GGCT.
* Glutathione => Glutathione disulfide. Insulin + 2 Glutathione <=> Reduced insulin + Glutathione disulfide (R02824, EC 1.8.4.2). Catalysed by protein-disulfide reductase (glutathione): TXNDC12 (103066536).
* Glutathione => Glutathione disulfide. Lipid hydroperoxide + 2 Glutathione <=> Lipid + Glutathione disulfide + 2 H2O (R03167, EC 1.11.1.12). Catalysed by phospholipid-hydroperoxide glutathione peroxidase: GPX4 (103065827).
* RX + Glutathione => R-S-Glutathione. RX + Glutathione <=> Halide + R-S-Glutathione (R03522, EC 2.5.1.18). Catalysed by glutathione S-transferase: GSTO1 (103049858), 103050281, 103050525, MGST1 (103061403), MGST3 (103063817), 103063825, 103064061, 103064299, 103064705, 103067998, 103068242; glutathione S-transferase kappa 1: GSTK1 (103055353); glutathione S-transferase P: GSTP1 (103052321); glutathione transferase: LANCL1 (103061719).
* R-S-Glutathione => R-S-Cysteinylglycine + L-Glutamate. R-S-Glutathione + H2O <=> R-S-Cysteinylglycine + L-Glutamate (R03916, EC 2.3.2.2). Catalysed by gamma-glutamyltranspeptidase / glutathione hydrolase: GGT7, 103065035; gamma-glutamyltranspeptidase / glutathione hydrolase / leukotriene-C4 hydrolase: GGT5, GGT1.
* R-S-Cysteinylglycine => S-Substituted L-cysteine + Glycine. R-S-Cysteinylglycine + H2O <=> S-Substituted L-cysteine + Glycine (R04951, EC 3.4.11.1, 3.4.11.2). Catalysed by aminopeptidase N: ANPEP; cytosol aminopeptidase: LAP3.
* S-Substituted L-cysteine + Acetyl-CoA => S-Substituted N-acetyl-L-cysteine. Acetyl-CoA + S-Substituted L-cysteine <=> CoA + S-Substituted N-acetyl-L-cysteine (R04950, EC 2.3.1.80). Catalysed by N-acetyltransferase 8: 103050100, 103053349.
* Glutathione => Glutathione disulfide. Protein dithiol + Glutathione disulfide <=> Protein disulfide + 2 Glutathione (R03915, EC 1.8.4.2). Catalysed by protein-disulfide reductase (glutathione): TXNDC12.
* Glutathione <=> Cys-Gly + 5-Oxoproline (R11861, EC 4.3.2.7). Catalysed by glutathione-specific gamma-glutamylcyclotransferase: CHAC2 (103053402), CHAC1 (103054098).
* Glutathione => Glutathione disulfide. 2 Glutathione + ROOH <=> Glutathione disulfide + H2O + ROH (R12578, EC 1.11.1.27). Catalysed by peroxiredoxin 6: PRDX6 (103060278).
* Spermidine => Spermine. S-Adenosylmethioninamine + Spermidine <=> 5'-Methylthioadenosine + Spermine (R02869, EC 2.5.1.22). Catalysed by spermine synthase: SMS (103049999).
* Tryparedoxin => Tryparedoxin disulfide. 2'-Deoxyribonucleoside diphosphate + Tryparedoxin disulfide + H2O <=> Ribonucleoside diphosphate + Tryparedoxin (R08363, EC 1.17.4.1). Catalysed by ribonucleoside-diphosphate reductase subunit M1: RRM1 (103055237); ribonucleoside-diphosphate reductase subunit M2: RRM2 (103049984), RRM2B (103062671).
* Trypanothione => Trypanothione disulfide. 2'-Deoxyribonucleoside diphosphate + Trypanothione disulfide + H2O <=> Ribonucleoside diphosphate + Trypanothione (R08364, EC 1.17.4.1). Catalysed by ribonucleoside-diphosphate reductase subunit M1: RRM1; ribonucleoside-diphosphate reductase subunit M2: RRM2, RRM2B.
* NADP+ => NADPH. Isocitrate + NADP+ <=> 2-Oxoglutarate + CO2 + NADPH + H+ (R00267, EC 1.1.1.42). Catalysed by isocitrate dehydrogenase: IDH1 (103055873), IDH2 (103056558).
* NADP+ => NADPH. 6-Phospho-D-gluconate + NADP+ <=> D-Ribulose 5-phosphate + CO2 + NADPH + H+ (R01528, EC 1.1.1.44). Catalysed by 6-phosphogluconate dehydrogenase: PGD (103056523).
* NADP+ => NADPH. beta-D-Glucose 6-phosphate + NADP+ <=> D-Glucono-1,5-lactone 6-phosphate + NADPH + H+ (R02736, EC 1.1.1.363, 1.1.1.49). Catalysed by glucose-6-phosphate 1-dehydrogenase: G6PD (103052741).
* L-Ornithine => Putrescine. L-Ornithine <=> Putrescine + CO2 (R00670, EC 4.1.1.17). Catalysed by ornithine decarboxylase: ODC1 (103066739).
* Putrescine => Spermidine. S-Adenosylmethioninamine + Putrescine <=> 5'-Methylthioadenosine + Spermidine (R01920, EC 2.5.1.16). Catalysed by spermidine synthase: SRM (103060833).
* Cadaverine => Aminopropylcadaverine. S-Adenosylmethioninamine + Cadaverine <=> 5'-Methylthioadenosine + Aminopropylcadaverine (R08359, EC 2.5.1.16). Catalysed by spermidine synthase: SRM.

Modules complete in this genome
* Glutathione biosynthesis, glutamate => glutathione (M00118)
